Organism: Chromohalobacter beijerinckii. Proteins placed by automatic annotation (unreviewed entries).

Sub-pathway: CDP-diacylglycerol from sn-glycerol 3-phosphate
Step 1 of 3: glycerol-3-phosphate 1-O-acyltransferase (EC 2.3.1.15). Genes: plsB (BTW10_16445, A0A1Q8T8W2)
  sn-glycerol 3-phosphate + an acyl-CoA = a 1-acyl-sn-glycero-3-phosphate + CoA [RHEA:15325]
Step 3 of 3: phosphatidate cytidylyltransferase (EC 2.7.7.41). Genes: BTW10_02095 (A0A1Q8TGV1)
  a 1,2-diacyl-sn-glycero-3-phosphate + CTP + H(+) = a CDP-1,2-diacyl-sn-glycerol + diphosphate [RHEA:16229]

Pathway: CDP-diacylglycerol biosynthesis (phospholipid metabolism) in Chromohalobacter beijerinckii.
